Organism: Desulfolutivibrio sulfodismutans. Proteins placed by automatic annotation (unreviewed entries).

Sub-pathway: isocitrate from oxaloacetate
Step 1 of 2: citrate synthase (unknown stereospecificity) (EC 2.3.3.16); citrate (Si)-synthase (EC 2.3.3.1). Genes: gltA (G3N56_00065, A0A7K3NIU2), G3N56_12810 (A0A7K3NN38)
  oxaloacetate + acetyl-CoA + H2O = citrate + CoA + H(+) [RHEA:16845]
Step 2 of 2: aconitate hydratase (EC 4.2.1.3). Genes: G3N56_07995 (A0A7K3NLF8)
  citrate = D-threo-isocitrate [RHEA:10336]

Pathway: tricarboxylic acid cycle (carbohydrate metabolism) in Desulfolutivibrio sulfodismutans.
